Protein biosynthesis > ribosome biogenesis > large ribosomal subunit (LSU) > LSU proteome > component RPL27a
Glycine max, MapMan bin assignment (PLAZA 5.0)

Identifier: 17.1.2.1.28
Parent bin: Protein biosynthesis > ribosome biogenesis > large ribosomal subunit (LSU) > LSU proteome

Genes assigned to this bin (6):
- LOC100305936 (60S ribosomal protein L27a)
- LOC100527293 (putative 60S ribosomal protein L27a)
- LOC100527895 (60S ribosomal protein L27a)
- LOC100798197 (60S ribosomal protein L27a)
- LOC100802235 (60S ribosomal protein L27a-3)
- LOC100817971 (60S ribosomal protein L27a)
